One subsystem of EMBL GEMs Alicyclobacillus herbarius DSM 13609, a genome-scale metabolic model of Alicyclobacillus herbarius DSM 13609: 8 reactions and 9 genes.
The model file names no subsystems; reactions are grouped by the subsystem or pathway that their identifiers have in BiGG, VMH, KEGG or MetaCyc, so a group may be only a fragment of its pathway.

1. D-serine dehydrogenase
   NADP+ + D-Serine <-> 2-Aminomalonate semialdehyde + H+ + NADPH  (cytosol)
   Genes: WP_026961853.1

2. L-serine dehydrogenase, EC 1.1.1.276
   NADP+ + L-Serine <-> 2-Aminomalonate semialdehyde + H+ + NADPH  (cytosol)
   Genes: WP_026961853.1

3. Glycine hydroxymethyltransferase, reversible, EC 2.1.2.1
   L-Serine + 5,6,7,8-Tetrahydrofolate <-> Glycine + H2O + 5,10-Methylenetetrahydrofolate  (cytosol)
   Genes: WP_051344211.1

4. Glycerate kinase, EC 2.7.1.31
   ATP + (R)-Glycerate -> D-Glycerate 2-phosphate + ADP + H+  (cytosol)
   Genes: WP_026963052.1

5. Phosphoglycerate dehydrogenase, EC 1.1.1.95
   3-Phospho-D-glycerate + NAD+ -> 3-Phosphohydroxypyruvate + H+ + NADH  (cytosol)
   Genes: WP_026962917.1

6. Phosphoserine transaminase, EC 2.6.1.52
   3-Phosphohydroxypyruvate + L-Glutamate -> 2-Oxoglutarate + O-Phospho-L-serine  (cytosol)
   Genes: WP_035454254.1

7. L-serine deaminase, EC 4.3.1.19
   L-Serine -> Ammonium + Pyruvate  (cytosol)
   Genes: WP_035452332.1 or (WP_026962453.1 and WP_081412094.1)

8. L-threonine dehydrogenase, EC 1.1.1.103
   NAD+ + L-Threonine -> L-2-Amino-3-oxobutanoate + H+ + NADH  (cytosol)
   Genes: WP_051343893.1

Subsystem: Glycine and Serine Metabolism